Organism: Arabidopsis thaliana

Ligands in cell-cell communication lists:
FLA15 (Fasciclin-like arabinogalactan protein 15): listed by PlantPhoneDB; from STRING
FLA18 (Fasciclin-like arabinogalactan protein 18): listed by PlantPhoneDB; from STRING
FLA21 (Fasciclin-like arabinogalactan protein 21): listed by PlantPhoneDB; from STRING

Receptor: FLA5
Protein name: Fasciclin-like arabinogalactan protein 5